MapMan bin: Cell cycle organisation > mitosis and meiosis > sister chromatid separation > spindle assembly checkpoint machinery > mitotic checkpoint kinase (MPS1)
Species: Oryza sativa ssp. indica
Database: MapMan bin assignment (PLAZA 5.0)
Identifier: 13.3.4.5.6
Parent bin: Cell cycle organisation > mitosis and meiosis > sister chromatid separation > spindle assembly checkpoint machinery

Genes assigned to this bin (1):
- OsR498G0306887900.01
